Nitrogen metabolism in Desulfovibrio bizertensis DSM 18034
Subsystem of EMBL GEMs Desulfovibrio bizertensis DSM 18034, a genome-scale metabolic model of Desulfovibrio bizertensis DSM 18034. It holds 8 reactions and 5 genes.
The model file names no subsystems; reactions are grouped by the subsystem or pathway that their identifiers have in BiGG, VMH, KEGG or MetaCyc, so a group may be only a fragment of its pathway.

1. Allantoinase (ALLTN), EC 3.5.2.5
   Allantoin + H2O → Allantoate + H+  (cytosol)
   Genes: WP_078683517.1

2. GLYCL 2 (GLYCL_2), EC 2.1.2.10
   CO2 + 5,10-Methylenetetrahydrofolate + NADH + Ammonium → Glycine + NAD+ + 5,6,7,8-Tetrahydrofolate  (cytosol)
   Genes: WP_078684786.1

3. Nitrate reductase (Ubiquinol-8) (NO3R1bpp)
   Ubiquinol-8 [cytosol] + Nitrate [periplasm] → Ubiquinone-8 [cytosol] + H2O [periplasm] + Nitrite [periplasm]

4. Nitrite Reductase (Ubiquinole-8, periplasm) (NTRIR3pp)
   3 Ubiquinol-8 [cytosol] + 2 H+ [periplasm] + Nitrite [periplasm] → 3 Ubiquinone-8 [cytosol] + 2 H2O [periplasm] + Ammonium [periplasm]

5. Nitrite Reductase (Menaquinole-8, periplasm) (NTRIR4pp)
   3 Menaquinol 8 [cytosol] + 2 H+ [periplasm] + Nitrite [periplasm] → 3 Menaquinone 8 [cytosol] + 2 H2O [periplasm] + Ammonium [periplasm]

6. Nitric oxide reductase (rubredoxin) (NORRDX)
   2 H+ + 2 Nitric oxide + 2 Rubredoxin reduced → H2O + Nitrous oxide + 2 Rubredoxin oxidized  (cytosol)
   Genes: WP_078685870.1 and WP_078685871.1

7. Nitrous oxide reductase (nadh) (N2OR), EC 1.7.99.6
   H+ + Nitrous oxide + NADH → H2O + NAD+ + Nitrogen  (cytosol)
   Genes: WP_078684439.1

8. Ureidoglycolate hydrolase (UGLYCH), EC 3.5.3.19
   2 H+ + H2O + (-)-Ureidoglycolate → CO2 + Glyoxylate + 2 Ammonium  (cytosol)